A KEGG organism pathway
Organism: Microbulbifer spongiae (Prokaryotes > Bacteria > other Gammaproteobacteria > Microbulbifer)
Projected from a reference pathway through KEGG orthologs, so not all of it need apply to this organism.
Only part of this genome's gene assignments is listed here.

Reactions:
Chorismate => Anthranilate. Chorismate + L-Glutamine <=> Anthranilate + Pyruvate + L-Glutamate (R00986, EC 4.1.3.27). Catalysed by anthranilate synthase component I: trpE (M8T91_16330).

This pathway is Phenazine biosynthesis - Microbulbifer spongiae.
KEGG pathway mspn00405
Class: Metabolism > Biosynthesis of other secondary metabolites
